Reductants in Arabidopsis lyrata

Organism: Arabidopsis lyrata. PlantSEED functional roles with their genes and reactions; genes were assigned by protein similarity to curated Arabidopsis enzymes.

Glutathione reductase (EC 1.8.1.7)
  genes: 485870
  NADP + 2 GSH <=> NADPH + H+ + Oxidized glutathione
Ferredoxin-NADP(+) reductase (EC 1.18.1.2)
  genes: 472228, 496993, 327454, 890600
  NADP + H+ + 2 Reduced-ferredoxins <=> NADPH + 2 Oxidized-ferredoxins
Thioredoxin reductase (EC 1.8.1.9)
  genes: 870630, 912832, 319692
  NADP + Red-Thioredoxin <=> NADPH + H+ + Ox-Thioredoxin

Class: Energy; Other

MetaCyc pathways covered: photosynthesis light reactions; glutathione-peroxide redox reactions; thioredoxin pathway